Fatty acid elongation in Methanobrevibacter sp. AbM4
Subsystem of KBase model GCF_000404165.1, a genome-scale metabolic model of Methanobrevibacter sp. AbM4. It holds 7 reactions and 2 genes.
The model file names no subsystems; reactions are grouped by the subsystem or pathway that their identifiers have in BiGG, VMH, KEGG or MetaCyc, so a group may be only a fragment of its pathway.

reaction | equation | compartment | EC | gene rule | PMID
rxn03239_c0: (S)-3-Hydroxyhexadecanoyl-CoA:NAD+ oxidoreductase | NAD + (S)-3-Hydroxyhexadecanoyl-CoA <-> NADH + H+ + 3-Oxopalmitoyl-CoA | cytosol | 1.1.1.211, 1.1.1.35 | ABM4_RS05760 | -
rxn06777_c0: (S)-3-Hydroxytetradecanoyl-CoA:NAD+ oxidoreductase | NAD + (S)-3-Hydroxytetradecanoyl-CoA <-> NADH + H+ + 3-Oxotetradecanoyl-CoA | cytosol | 1.1.1.211, 1.1.1.35 | ABM4_RS05760 | -
rxn03244_c0: (S)-Hydroxydecanoyl-CoA:NAD+ oxidoreductase | NAD + (S)-Hydroxydecanoyl-CoA <-> NADH + H+ + 3-Oxodecanoyl-CoA | cytosol | 1.1.1.211, 1.1.1.35 | ABM4_RS05760 | -
rxn03249_c0: (S)-Hydroxyhexanoyl-CoA:NAD+ oxidoreductase | NAD + (S)-Hydroxyhexanoyl-CoA <-> NADH + H+ + 3-Oxohexanoyl-CoA | cytosol | 1.1.1.211, 1.1.1.35 | ABM4_RS05760 | -
rxn00874_c0: butanoyl-CoA:acetyl-CoA C-butanoyltransferase | Acetyl-CoA + Butyryl-CoA <-> CoA + 3-Oxohexanoyl-CoA | cytosol | 2.3.1.16, 2.3.1.9 | ABM4_RS02810 | -
rxn03242_c0: (S)-3-Hydroxydodecanoyl-CoA:NAD+ oxidoreductase | NAD + (S)-3-Hydroxydodecanoyl-CoA <-> NADH + H+ + 3-Oxododecanoyl-CoA | cytosol | 1.1.1.211, 1.1.1.35 | ABM4_RS05760 | -
rxn03246_c0: (S)-Hydroxyoctanoyl-CoA:NAD+ oxidoreductase | NAD + (S)-Hydroxyoctanoyl-CoA <-> NADH + H+ + 3-Oxooctanoyl-CoA | cytosol | 1.1.1.211, 1.1.1.35 | ABM4_RS05760 | -

Genes: ABM4_RS05760, ABM4_RS02810